Organism: Oryza rufipogon
Source: OrufipogonCyc enzyme list, placed on PMN pathways by enzyme name (computationally predicted pathway/genome database)

Steps:
1. UDP-α-D-glucose + D-glucopyranose 6-phosphate => α,α-trehalose 6-phosphate + UDP + H+ (EC 2.4.1.15)
   enzyme: trehalose-6-phosphate synthase, encoded by ORUFI09G08850, ORUFI09G10040, ORUFI09G11780, ORUFI11G07110, ORUFI11G07130, ORUFI11G07150, ORUFI02G36950, ORUFI05G02130, ORUFI03G09100, ORUFI01G32850, ORUFI01G34030, ORUFI05G24230, ORUFI05G24340, ORUFI08G16500, ORUFI08G18330
2. α,α-trehalose 6-phosphate + H2O => α,α-trehalose + phosphate (EC 3.1.3.12)
   enzyme: trehalose-6-phosphate phosphatase, encoded by ORUFI09G08420, ORUFI09G08850, ORUFI09G10040, ORUFI06G07980, ORUFI06G14410, ORUFI10G16980, ORUFI02G28200, ORUFI10G19200, ORUFI02G34470, ORUFI02G36950, ORUFI04G22670, ORUFI12G06030, ORUFI12G09890, ORUFI07G14820, ORUFI03G09100, ORUFI01G32850, ORUFI01G34030, ORUFI07G23840, ORUFI03G20370, ORUFI05G24230, ORUFI08G12790, ORUFI08G16200, ORUFI08G16500

Genes (30): ORUFI09G08850, ORUFI09G10040, ORUFI09G11780, ORUFI11G07110, ORUFI11G07130, ORUFI11G07150, ORUFI02G36950, ORUFI05G02130, ORUFI03G09100, ORUFI01G32850, ORUFI01G34030, ORUFI05G24230, ORUFI05G24340, ORUFI08G16500, ORUFI08G18330, ORUFI09G08420, ORUFI06G07980, ORUFI06G14410, ORUFI10G16980, ORUFI02G28200, ORUFI10G19200, ORUFI02G34470, ORUFI04G22670, ORUFI12G06030, ORUFI12G09890, ORUFI07G14820, ORUFI07G23840, ORUFI03G20370, ORUFI08G12790, ORUFI08G16200

Pathway name: trehalose biosynthesis I

Identifier: TRESYN-PWY
Synonyms: trehalose biosynthesis
Pathway class: Trehalose Biosynthesis
Linked pathways: α,α-trehalose -> trehalose degradation II (cytosolic)
Evidence in the reference record: experimental

Summary (from the reference record of this pathway):
General Information: α,α-trehalose is a disaccharide widespread among microorganisms and invertebrates [PMID 4377836], where it plays a role in stress protection, particularly with regard to desiccation, freezing, and heat stress [PMID 2256682, 9302019]. Until recently, it was thought that plants did not produce trehalose. However, using GC-MS and NMR analysis, trehalose was shown to be produced in Arabidopsis [PMID 11520870]. In fact, an Arabidopsis mutant with a T-DNA insertion disrupting AtTPS1 is embryo lethal, indicating that trehalose synthesis plays an essential role in plants [PMID 11851922]. The biosynthesis pathway is the same for all species and comprises two steps: the formation of α,α-trehalose 6-phosphate from glucose and glucose 6-phosphate by a trehalose-6-phosphate synthase (TPS) and the conversion of this compound into trehalose by a trehalose-phosphatase (TPP). In Arabidopsis, a large number of genes were shown to be structurally related to both TPSs and TPPs [PMID 11701378], however, only a handful have been shown so far to possess those activities [PMID 11520870].
